One subsystem of EMBL GEMs Antarctobacter heliothermus DSM 11445, a genome-scale metabolic model of Antarctobacter heliothermus DSM 11445: 26 reactions and 30 genes.
The model file names no subsystems; reactions are grouped by the subsystem or pathway that their identifiers have in BiGG, VMH, KEGG or MetaCyc, so a group may be only a fragment of its pathway.

1. Calcium transport via ABC system, EC 3.6.3.8
   ATP [cytosol] + H2O [cytosol] + Calcium [extracellular space] -> ADP [cytosol] + Calcium [cytosol] + H+ [cytosol] + Phosphate [cytosol]
   Genes: WP_089279487.1

2. Cytochrome oxidase bd (ubiquinol-8: 2 protons)
   2 H+ [cytosol] + 0.5 O2 [cytosol] + Ubiquinol-8 [cytosol] -> H2O [cytosol] + Ubiquinone-8 [cytosol] + 2 H+ [extracellular space]
   Genes: WP_089277243.1 and WP_089277244.1

3. Cytochrome oxidase bd (ubiquinol-8: 2 protons) (periplasm)
   2 H+ [cytosol] + 0.5 O2 [cytosol] + Ubiquinol-8 [cytosol] -> H2O [cytosol] + Ubiquinone-8 [cytosol] + 2 H+ [periplasm]
   Genes: WP_089277243.1 and WP_089277244.1

4. Glycerol-3-phosphate dehydrogenase (ubiquinone-8)
   Glycerol 3-phosphate + Ubiquinone-8 -> Dihydroxyacetone phosphate + Ubiquinol-8  (cytosol)
   Genes: WP_089277041.1

5. Glucose dehydrogenase (ubiquinone-8 as acceptor) (periplasm)
   Ubiquinone-8 [cytosol] + D-Glucose [periplasm] + H2O [periplasm] -> Ubiquinol-8 [cytosol] + D-Gluconate [periplasm] + H+ [periplasm]
   Genes: WP_089278173.1 or WP_089278815.1

6. L-Lactate dehydrogenase (ubiquinone), EC 1.1.2.3
   L-Lactate + Ubiquinone-8 -> Pyruvate + Ubiquinol-8  (cytosol)
   Genes: WP_089276183.1 or WP_089278955.1

7. NADH dehydrogenase (ubiquinone-8 )
   H+ + NADH + Ubiquinone-8 -> NAD+ + Ubiquinol-8  (cytosol)
   Genes: WP_089277241.1 or WP_089277478.1

8. NADPH Quinone Reductase (Ubiquinone-8)
   H+ + NADPH + Ubiquinone-8 -> NADP+ + Ubiquinol-8  (cytosol)
   Genes: WP_089276898.1 or WP_089277916.1

9. NAD transhydrogenase, EC 1.6.1.3
   NAD+ + NADPH -> NADH + NADP+  (cytosol)
   Genes: WP_089278765.1 and WP_089278786.1

10. Nitrate reductase (Ubiquinol-8)
   2 H+ [cytosol] + Nitrate [cytosol] + Ubiquinol-8 [cytosol] -> H2O [cytosol] + Nitrite [cytosol] + Ubiquinone-8 [cytosol] + 2 H+ [extracellular space]
   Genes: WP_089279117.1 and WP_089279118.1 and WP_089279119.1 and WP_089279120.1

11. Nitrite Reductase (NADH), EC 1.7.1.4
   5 H+ + 3 NADH + Nitrite -> 2 H2O + 3 NAD+ + Ammonium  (cytosol)
   Genes: WP_089277826.1 and WP_089277827.1

12. Nitrate reductase (Ubiquinol-8) (periplasm)
   2 H+ [cytosol] + Nitrate [cytosol] + Ubiquinol-8 [cytosol] -> H2O [cytosol] + Nitrite [cytosol] + Ubiquinone-8 [cytosol] + 2 H+ [periplasm]
   Genes: WP_089279117.1 and WP_089279118.1 and WP_089279119.1 and WP_089279120.1

13. QRr
   H+ + NADPH + Ubiquinone -> NADP+ + Ubiquinol  (cytosol)
   Genes: WP_089276574.1

14. NAD(P) transhydrogenase, EC 1.6.1.1
   NADH [cytosol] + NADP+ [cytosol] + 2 H+ [extracellular space] -> 2 H+ [cytosol] + NAD+ [cytosol] + NADPH [cytosol]
   Genes: WP_089278765.1 and WP_089278786.1

15. NAD(P) transhydrogenase (periplasm), EC 1.6.1.1
   NADH [cytosol] + NADP+ [cytosol] + 2 H+ [periplasm] -> 2 H+ [cytosol] + NAD+ [cytosol] + NADPH [cytosol]
   Genes: WP_089278765.1 and WP_089278786.1

16. Thioredoxin reductase (NADPH), EC 1.8.1.9
   H+ + NADPH + Oxidized thioredoxin -> NADP+ + Reduced thioredoxin  (cytosol)
   Genes: WP_089276255.1 or WP_089276734.1 or WP_089279277.1 or (WP_089276255.1 and WP_089276734.1) or (WP_089276409.1 and WP_089276734.1)

17. CYO1a
   2 H+ [cytosol] + 2 Ferricytochrome c [cytosol] + Ubiquinol [cytosol] -> 2 H+ [extracellular space] + 2 Ferrocytochrome c C42H53FeN8O6S2 [cytosol] + Ubiquinone [cytosol]

18. CYO1b
   0.5 O2 + 2 Ferrocytochrome c C42H53FeN8O6S2 -> H2O + 2 Ferricytochrome c  (cytosol)
   Genes: WP_089276166.1 and WP_089278417.1 and WP_089278419.1 and WP_089278420.1

19. Cytochrome oxidase bd (menaquinol-8: 2 protons) (periplasm)
   2 H+ [cytosol] + Menaquinol 8 [cytosol] + 0.5 O2 [cytosol] -> H2O [cytosol] + Menaquinone 8 [cytosol] + 2 H+ [periplasm]
   Genes: WP_089277243.1 and WP_089277244.1

20. L-Lactate dehydrogenase (menaquinone), EC 1.1.2.3
   L-Lactate + Menaquinone 8 -> Menaquinol 8 + Pyruvate  (cytosol)
   Genes: WP_089276183.1 or WP_089278955.1

21. Nitrate reductase (Menaquinol-8)
   2 H+ [cytosol] + Menaquinol 8 [cytosol] + Nitrate [cytosol] -> H2O [cytosol] + Menaquinone 8 [cytosol] + Nitrite [cytosol] + 2 H+ [extracellular space]
   Genes: WP_089279117.1 and WP_089279118.1 and WP_089279119.1 and WP_089279120.1

22. NADH dehydrogenase (menaquinone-8 & 0 protons)
   H+ + Menaquinone 8 + NADH -> Menaquinol 8 + NAD+  (cytosol)
   Genes: WP_089277241.1 or WP_089277478.1 or WP_089279735.1

23. Nitrate reductase (Menaquinol-8) (periplasm)
   2 H+ [cytosol] + Menaquinol 8 [cytosol] + Nitrate [cytosol] -> H2O [cytosol] + Menaquinone 8 [cytosol] + Nitrite [cytosol] + 2 H+ [periplasm]
   Genes: WP_089279117.1 and WP_089279118.1 and WP_089279119.1 and WP_089279120.1

24. NADPH Quinone Reductase (Menaquinone-8)
   H+ + Menaquinone 8 + NADPH -> Menaquinol 8 + NADP+  (cytosol)
   Genes: WP_089277916.1 or WP_089279735.1

25. Dimethyl sulfoxide reductase (Demethylmenaquinol 8)
   2-Demethylmenaquinol 8 [cytosol] + Dimethyl sulfoxide [extracellular space] -> 2-Demethylmenaquinone 8 [cytosol] + Dimethyl sulfide [extracellular space] + H2O [extracellular space]

26. NADPH Quinone Reductase (2-Demethylmenaquinone-8)
   2-Demethylmenaquinone 8 + H+ + NADPH -> 2-Demethylmenaquinol 8 + NADP+  (cytosol)
   Genes: WP_089277916.1

Subsystem: Oxidative Phosphorylation